Coenzyme F420 biosynthesis in Dictyobacter vulcani

Class: Cofactor biosynthesis. Proteins placed by automatic annotation (unreviewed entries).

Member: phosphoenolpyruvate guanylyltransferase (EC 2.7.7.105). Genes: fbiD (KDW_00910, A0A5J4KIC5)
  phosphoenolpyruvate + GTP + H(+) = enolpyruvoyl-2-diphospho-5'-guanosine + diphosphate [RHEA:30519]
